One subsystem of EMBL GEMs Thermomonospora curvata DSM 43183, a genome-scale metabolic model of Thermomonospora curvata DSM 43183: 5 reactions and 5 genes.
The model file names no subsystems; reactions are grouped by the subsystem or pathway that their identifiers have in BiGG, VMH, KEGG or MetaCyc, so a group may be only a fragment of its pathway.

1. BMNMSHS
   Mycothiol (reduced) + Bimane -> 2 H+ + Bimane conjugated mycothiol (mtb)  (cytosol)

2. Cys-1D-myo-inositol 2-deoxy-D-glucopyranoside synthase
   ATP + L-Cysteine + 1D-myo-inositol 2-deoxy-D-glucopyranoside -> AMP + 2 H+ + Diphosphate + Cys-1D-myo-inositol 2-deoxy-D-glucopyranoside  (cytosol)
   Genes: WP_012852637.1

3. Formyl coa hydrolase, EC 3.1.2.10
   Formyl-CoA + H2O -> Coenzyme A + Formate + H+  (cytosol)
   Genes: WP_012854059.1

4. Peroxidase (multiple substrates), EC 1.11.1.7
   Hydrogen peroxide + Methanol -> Formaldehyde + 2 H2O  (cytosol)
   Genes: WP_012852289.1

5. Aldehyde dehydrogenase  formaldehyde  NAD, EC 1.2.1.46
   Formaldehyde + H2O + Nicotinamide adenine dinucleotide -> Formate + 2 H+ + Nicotinamide adenine dinucleotide - reduced  (cytosol)
   Genes: WP_012852801.1 or WP_041440841.1

Subsystem: Redox Metabolism